# Propanoate metabolism - Thalassospira sp. GO-4
KEGG pathway thgo00640
Organism: Thalassospira sp. GO-4 (Prokaryotes > Bacteria > Alphaproteobacteria > Thalassospira)
The steps and any description are KEGG's general ones. This genome's genes are matched to them by orthology.
Class: Metabolism > Carbohydrate metabolism

Propanoyl-CoA metabolism, propanoyl-CoA => succinyl-CoA (module M00741, complete in this genome)
Step 1: Propanoyl-CoA => (S)-Methylmalonyl-CoA. ATP + Propanoyl-CoA + HCO3- <=> ADP + Orthophosphate + (S)-Methylmalonyl-CoA (R01859, EC 6.4.1.3). Catalysed by propionyl-CoA carboxylase alpha subunit: accC (M9H61_01000); propionyl-CoA carboxylase beta subunit: M9H61_00995.
Step 2: (S)-Methylmalonyl-CoA <=> (R)-Methylmalonyl-CoA. (R)-Methylmalonyl-CoA <=> (S)-Methylmalonyl-CoA (R02765, EC 5.1.99.1). Catalysed by methylmalonyl-CoA/ethylmalonyl-CoA epimerase: mce (M9H61_04930).
Step 3: (R)-Methylmalonyl-CoA <=> Succinyl-CoA (R00833, EC 5.4.99.2). Catalysed by methylmalonyl-CoA mutase: scpA (M9H61_16225), M9H61_16230.

Further reactions
- Propanoyl-CoA <=> Propenoyl-CoA. Electron-transferring flavoprotein + Propanoyl-CoA <=> Reduced electron-transferring flavoprotein + Propenoyl-CoA (R04432, EC 1.3.8.1). Catalysed by butyryl-CoA dehydrogenase: M9H61_15760.
- Propenoyl-CoA <=> 3-Hydroxypropionyl-CoA. 3-Hydroxypropionyl-CoA <=> Propenoyl-CoA + H2O (R03045, EC 4.2.1.17). Catalysed by enoyl-CoA hydratase: M9H61_13235.
- 3-Oxopropanoate => Acetyl-CoA. 3-Oxopropanoate + CoA + NAD+ <=> Acetyl-CoA + CO2 + NADH + H+ (R00705, EC 1.2.1.18, 1.2.1.27). Catalysed by malonate-semialdehyde dehydrogenase (acetylating) / methylmalonate-semialdehyde dehydrogenase: M9H61_10500.
- 3-Oxopropanoate => Acetyl-CoA. 3-Oxopropanoate + CoA + NADP+ <=> Acetyl-CoA + CO2 + NADPH + H+ (R00706, EC 1.2.1.18). Catalysed by malonate-semialdehyde dehydrogenase (acetylating) / methylmalonate-semialdehyde dehydrogenase: M9H61_10500.
- (Z)-But-2-ene-1,2,3-tricarboxylate <=> (2S,3R)-3-Hydroxybutane-1,2,3-tricarboxylate. (2S,3R)-3-Hydroxybutane-1,2,3-tricarboxylate <=> (Z)-But-2-ene-1,2,3-tricarboxylate + H2O (R04425, EC 4.2.1.99). Catalysed by aconitate hydratase A / 2-methylisocitrate dehydratase: acnA (M9H61_17050).
- Propanoyl-CoA <=> Propionyladenylate. Propionyladenylate + CoA <=> AMP + Propanoyl-CoA (R00926, EC 6.2.1.1, 6.2.1.17). Catalysed by acetyl-CoA synthetase: acs (M9H61_12925), M9H61_15455; propionyl-CoA synthetase: M9H61_20175.
- Propionyladenylate <=> Propanoate. ATP + Propanoate <=> Diphosphate + Propionyladenylate (R01354, EC 6.2.1.1, 6.2.1.17). Catalysed by acetyl-CoA synthetase: acs, M9H61_15455; propionyl-CoA synthetase: M9H61_20175.
- Enzyme N6-(dihydrolipoyl)lysine => Enzyme N6-(lipoyl)lysine. Enzyme N6-(dihydrolipoyl)lysine + NAD+ <=> Enzyme N6-(lipoyl)lysine + NADH + H+ (R07618, EC 1.8.1.4). Catalysed by dihydrolipoyl dehydrogenase: lpdA (M9H61_04710), lpdA (M9H61_11805).
- Propenoyl-CoA => Propanoyl-CoA. Propanoyl-CoA + NADP+ <=> Propenoyl-CoA + NADPH + H+ (R00919, EC 1.3.1.-). Catalysed by acrylyl-CoA reductase (NADPH): M9H61_19555.
- 3-Oxopropanoate <=> beta-Alanine. L-Alanine + 3-Oxopropanoate <=> Pyruvate + beta-Alanine (R00907, EC 2.6.1.18). Catalysed by beta-alanine--pyruvate transaminase: M9H61_07485.
- Acetyl-CoA => Malonyl-CoA. ATP + Acetyl-CoA + HCO3- <=> ADP + Orthophosphate + Malonyl-CoA (R00742, EC 6.4.1.2). Catalysed by acetyl-CoA carboxylase, biotin carboxylase subunit: accC (M9H61_06420); acetyl-CoA carboxylase carboxyl transferase subunit alpha: M9H61_10120; acetyl-CoA carboxylase carboxyl transferase subunit beta: accD (M9H61_14635); acetyl-CoA carboxylase biotin carboxyl carrier protein: accB (M9H61_06415).
- Malonyl-CoA => Acetyl-CoA. Malonyl-CoA <=> Acetyl-CoA + CO2 (R00233, EC 4.1.1.9). Catalysed by malonyl-CoA decarboxylase: M9H61_01340, M9H61_05075.
- (S)-Methylmalonate semialdehyde => Propanoyl-CoA. (S)-Methylmalonate semialdehyde + CoA + NAD+ <=> Propanoyl-CoA + CO2 + NADH + H+ (R00935, EC 1.2.1.27). Catalysed by malonate-semialdehyde dehydrogenase (acetylating) / methylmalonate-semialdehyde dehydrogenase: M9H61_10500.
- Succinate <=> Succinyl-CoA. ATP + Succinate + CoA <=> ADP + Orthophosphate + Succinyl-CoA (R00405, EC 6.2.1.5). Catalysed by succinyl-CoA synthetase alpha subunit: sucD (M9H61_11790); succinyl-CoA synthetase beta subunit: sucC (M9H61_11785).
- 2-Hydroxybutanoic acid <=> 2-Oxobutanoate. 2-Hydroxybutanoic acid + NAD+ <=> 2-Oxobutanoate + NADH + H+ (R01000, EC 1.1.1.27). Catalysed by L-lactate dehydrogenase: M9H61_12065.
- Glycerone phosphate => Methylglyoxal. Glycerone phosphate <=> Methylglyoxal + Orthophosphate (R01016, EC 4.2.3.3). Catalysed by methylglyoxal synthase: M9H61_11810.

Modules complete in this genome
- Propanoyl-CoA metabolism, propanoyl-CoA => succinyl-CoA (M00741)
